MapMan bin: Vesicle trafficking > post-Golgi trafficking > target membrane fusion > membrane fusion complexes > Qb-type SNARE components > VTI-group component
Species: Vanilla planifolia
Database: MapMan bin assignment (PLAZA 5.0)
Identifier: 22.3.5.1.2.1
Parent bin: Vesicle trafficking > post-Golgi trafficking > target membrane fusion > membrane fusion complexes > Qb-type SNARE components

Genes assigned to this bin (3):
- HPP92_011459
- HPP92_011464
- HPP92_006479
